One subsystem of AGORA2 Klebsiella oxytoca ERR2221335, a genome-scale metabolic model of Klebsiella oxytoca ERR2221335, version 2.01: 4 reactions and 4 genes.
Reactions are grouped by the subsystem they have in other AGORA2 strains.

1. Adenine Phosphoribosyltransferase, EC 2.4.2.7, 2.4.2.8
   Adenine + 5-Phospho-alpha-D-ribose 1-diphosphate -> AMP + Diphosphate  (cytoplasm)
   Genes: ERR2221335.contigs.RAST.CDS.4433

2. Guanine Phosphoribosyltransferase, EC 2.4.2.22, 2.4.2.7, 2.4.2.8
   Guanine + 5-Phospho-alpha-D-ribose 1-diphosphate -> GMP + Diphosphate  (cytoplasm)
   Genes: ERR2221335.contigs.RAST.CDS.2082 or ERR2221335.contigs.RAST.CDS.4691

3. Hypoxanthine Phosphoribosyltransferase (Hypoxanthine), EC 2.4.2.8
   Hypoxanthine + 5-Phospho-alpha-D-ribose 1-diphosphate -> IMP + Diphosphate  (cytoplasm)
   Genes: ERR2221335.contigs.RAST.CDS.2082

4. uracil phosphoribosyltransferase, EC 2.4.2.9
   5-Phospho-alpha-D-ribose 1-diphosphate + uracil -> Diphosphate + UMP  (cytoplasm)
   Genes: unknown gene and ERR2221335.contigs.RAST.CDS.3194

Genes: ERR2221335.contigs.RAST.CDS.4433, ERR2221335.contigs.RAST.CDS.2082, ERR2221335.contigs.RAST.CDS.4691, ERR2221335.contigs.RAST.CDS.3194

Subsystem: Nucleotide salvage pathway